Organism: Rattus norvegicus (translated from human by orthology)
Modification: phosphorylation
Evidence: text mining, prediction, high-throughput screens or automatic expansion of pathway diagrams; not curated as such by hand; the effect may be indirect

Proteins and sites reported downstream:
Cdk5: Tyr15 [REACH; PMID 33396266]
Ephb1: Tyr928 [Li2012]
Src: Tyr419 [REACH, Sparser; PMID 14499344]
XP+221311: Tyr609 [Li2012]
XP+233574: Tyr709 [Li2012]

Upstream protein: A6IF76